MapMan bin: Cellular respiration > pyruvate oxidation > mitochondrial pyruvate dehydrogenase complex
Species: Elaeis guineensis
Database: MapMan bin assignment (PLAZA 5.0)
Identifier: 2.2.1
Parent bin: Cellular respiration > pyruvate oxidation
Child terms with annotated genes: Cellular respiration > pyruvate oxidation > mitochondrial pyruvate dehydrogenase complex > component E1 heterodimer (5); Cellular respiration > pyruvate oxidation > mitochondrial pyruvate dehydrogenase complex > component E2 (4); Cellular respiration > pyruvate oxidation > mitochondrial pyruvate dehydrogenase complex > dihydrolipoamide dehydrogenase component E3 (2); Cellular respiration > pyruvate oxidation > mitochondrial pyruvate dehydrogenase complex > regulation (1)

Cellular respiration > pyruvate oxidation > mitochondrial pyruvate dehydrogenase complex > component E1 heterodimer (5):
- p5.00_sc00005_p0065
- p5.00_sc00019_p0068
- p5.00_sc00037_p0011
- p5.00_sc00162_p0006
- p5.00_sc00744_p0002

Cellular respiration > pyruvate oxidation > mitochondrial pyruvate dehydrogenase complex > component E2 (4):
- p5.00_sc00003_p0380
- p5.00_sc00013_p0042
- p5.00_sc00015_p0098
- p5.00_sc00062_p0014

Cellular respiration > pyruvate oxidation > mitochondrial pyruvate dehydrogenase complex > dihydrolipoamide dehydrogenase component E3 (2):
p5.00_sc00010_p0025, p5.00_sc00025_p0177

Cellular respiration > pyruvate oxidation > mitochondrial pyruvate dehydrogenase complex > regulation (1):
p5.00_sc00188_p0008
